# Selenocompound metabolism - Streptomyces endophytica
KEGG pathway seng00450
Organism: Streptomyces endophytica (Prokaryotes > Bacteria > Actinomycetota > Streptomyces)
Derived from the reference map by orthology, which does not show that the pathway is active here.
Class: Metabolism > Metabolism of other amino acids

Reactions:
  L-Selenocysteine => L-Alanine + Hydrogen selenide. L-Selenocysteine + Reduced acceptor <=> Hydrogen selenide + L-Alanine + Acceptor (R03599, EC 4.4.1.16). Catalysed by cysteine desulfurase / selenocysteine lyase: OJ254_09730, OJ254_18510.
  Selenate => Adenylyl selenate. ATP + Selenate <=> Diphosphate + Adenylyl selenate (R04929, EC 2.7.7.4). Catalysed by sulfate adenylyltransferase subunit 1: OJ254_29715; sulfate adenylyltransferase subunit 2: cysD (OJ254_29710).
  L-Selenocysteine => L-Selenocystathionine. O-Phosphorylhomoserine + L-Selenocysteine <=> L-Selenocystathionine + Orthophosphate (R04944, EC 2.5.1.48). Catalysed by cystathionine gamma-synthase: OJ254_04450, OJ254_23455.
  Selenohomocysteine => L-Selenomethionine. Selenohomocysteine + 5-Methyltetrahydropteroyltri-L-glutamate <=> L-Selenomethionine + Tetrahydropteroyltri-L-glutamate (R09365, EC 2.1.1.13, 2.1.1.14). Catalysed by 5-methyltetrahydrofolate--homocysteine methyltransferase: metH (OJ254_20160); 5-methyltetrahydropteroyltriglutamate--homocysteine methyltransferase: metE (OJ254_23935).
  L-Selenomethionine => Methaneselenol. L-Selenomethionine + H2O <=> Methaneselenol + Ammonia + 2-Oxobutanoate (R04770, EC 4.4.1.11). Catalysed by methionine-gamma-lyase: OJ254_24985.
  L-Selenocysteine => L-Selenocystathionine. O-Succinyl-L-homoserine + L-Selenocysteine <=> L-Selenocystathionine + Succinate (R04946, EC 2.5.1.48). Catalysed by cystathionine gamma-synthase: OJ254_04450, OJ254_23455.
  Selenite => Hydrogen selenide. Hydrogen selenide + 3 NADP+ + 3 H2O <=> Selenite + 3 NADPH + 5 H+ (R03596, EC 1.8.1.9). Catalysed by thioredoxin reductase (NADPH): trxB (OJ254_08865).
  Methylselenic acid => Methaneselenol. 2 NADPH + 2 H+ + Methylselenic acid <=> 2 NADP+ + 2 H2O + Methaneselenol (R09372, EC 1.8.1.9). Catalysed by thioredoxin reductase (NADPH): trxB.
